A KEGG organism pathway
Organism: Mus musculus (house mouse) (Eukaryotes > Animals > Mammals > Rodents)

Genes
  H2ab1 (100039319): histone H2A [K11251]
  H2al2b (100042840): histone variant H2al2-like [K11251]
  H2al1a (100042922): histone H2A-like 1 [K11251]
  H2al1b (100042927): histone cluster 2 family member [K11251]
  H2al1c (100042929): histone cluster 2 family member [K11251]
  H2al1d (100042931): histone cluster 2 family member [K11251]
  H2al1f (100042939): histone cluster 2 family member [K11251]
  H2al1g (100042943): histone cluster 2 family member [K11251]
  H2al1h (100042944): histone cluster 2 family member [K11251]
  H2al1i (100042946): histone cluster 2 family member [K11251]
  Srcap (100043597): helicase SRCAP [K11661; EC 5.6.2.-]
  Yy2 (100073351): transcription factor YY2 [K09201]
  Trrap (100683): transformation/transcription domain-associated protein [K08874]
  Bacc1 (104457): chromatin complexes subunit BAP18 isoform 2 [K23406]
  Brd9 (105246): bromodomain-containing protein 9 isoform 2 [K22184]
  Chd4 (107932): chromodomain-helicase-DNA-binding protein 4 isoform g [K11643; EC 5.6.2.-]
  Actr5 (109275): actin-related protein 5 [K11672]
  Actb (11461): actin, cytoplasmic 1 [K05692]
  Actg1 (11465): actin, cytoplasmic 2 isoform 1 [K05692]
  Baz2a (116848): bromodomain adjacent to zinc finger domain protein 2A [K15224]
  Mta1 (116870): metastasis-associated protein MTA1 isoform 4 [K11660]
  Mta3 (116871): metastasis-associated protein MTA3 isoform 2 [K11660]
  Bcl7b (12054): B-cell CLL/lymphoma 7 protein family member B [K25605]
  Bcl7c (12055): B-cell CLL/lymphoma 7 protein family member C isoform 2 [K25605]
  Cdk2ap1 (13445): cyclin-dependent kinase 2-associated protein 1 [K26454]
  Epc1 (13831): enhancer of polycomb homolog 1 isoform 2 [K11322]
  Hdac2 (15182): histone deacetylase 2 [K06067; EC 3.5.1.98]
  H2ac18 (15267): histone H2A type 2-A [K11251]
  H2ax (15270): histone H2AX [K11251]
  Mbd2 (17191): methyl-CpG-binding domain protein 2 isoform 1 [K11590]
  Mbd3 (17192): methyl-CpG-binding domain protein 3 isoform 1 [K11591]
  Rbbp4 (19646): histone-binding protein RBBP4 [K10752]
  Dpf2 (19708): zinc finger protein ubi-d4 isoform 2 [K13196]
  Ruvbl2 (20174): ruvB-like 2 isoform a [K11338; EC 5.6.2.3]
  Smarca4 (20586): transcription activator BRG1 isoform 3 [K11647; EC 5.6.2.-]
  Smarcb1 (20587): SWI/SNF-related matrix-associated actin-dependent regulator of chromatin subfamily B member 1 isoform 1 [K11648]
  Smarcc1 (20588): SWI/SNF complex subunit SMARCC1 [K11649]
  Bptf (207165): nucleosome-remodeling factor subunit BPTF isoform 3 [K11728]
  Bicral (210982): BRD4-interacting chromatin-remodeling complex-associated protein-like [K25613]
  Vps72 (21427): vacuolar protein sorting-associated protein 72 homolog [K11664]
  Chd3 (216848): chromodomain-helicase-DNA-binding protein 3 [K11642; EC 5.6.2.-]
  Baz1a (217578): bromodomain adjacent to zinc finger domain protein 1A [K11655]
  Morf4l1 (21761): mortality factor 4-like protein 1 isoform a [K11339]
  Baz1b (22385): tyrosine-protein kinase BAZ1B [K11658]
  Ino80c (225280): INO80 complex subunit C [K11667]
  Yy1 (22632): transcriptional repressor protein YY1 [K09201]
  Ino80d (227195): INO80 complex subunit D isoform 1 [K11668]
  Epc2 (227867): enhancer of polycomb homolog 2 [K11322]
  Gatad2b (229542): transcriptional repressor p66-beta isoform a [K23194]
  H2aj (232440): histone H2A.J [K11251]
  Rsf1 (233532): remodeling and spacing factor 1 [K11657]
  Ino80e (233875): INO80 complex subunit E isoform 1 [K11669]
  Gatad2a (234366): transcriptional repressor p66 alpha isoform b [K23194]
  Nfrkb (235134): nuclear factor related to kappa-B-binding protein isoform 1 [K11671]
  H2al1j (236663): histone cluster 2 family member [K11251]
  Mta2 (23942): metastasis-associated protein MTA2 isoform 1 [K11660]
  Arid1b (239985): AT-rich interactive domain-containing protein 1B [K11653]
  Bicra (243842): BRD4-interacting chromatin-remodeling complex-associated protein [K25612]
  Rbbp7 (245688): histone-binding protein RBBP7 [K11659]
  Ss18 (268996): protein SSXT isoform 1 [K15623]
  Macroh2a1 (26914): core histone macro-H2A.1 isoform 3 [K11251]
  Ss18l1 (269397): calcium-responsive transactivator [K15623]
  Brd7 (26992): bromodomain-containing protein 7 isoform 1 [K11723]
  Dpf1 (29861): zinc finger protein neuro-d4 isoform 2 [K22198]
  H2ac25 (319162): histone H2A type 3 [K11251]
  H2ac1 (319163): histone cluster 1, H2aa [K11251]
  H2ac6 (319164): histone H2A type 1-C [K11251]
  H2ac7 (319165): histone H2A type 1-D [K11251]
  H2ac8 (319166): histone H2A type 1-E [K11251]
  H2ac11 (319167): histone H2A type 1-G [K11251]
  H2ac12 (319168): histone H2A type 1-H [K11251]
  H2ac15 (319169): histone H2A type 1-K [K11251]
  H2ac22 (319170): histone H2A type 1-N [K11251]
  H2ac24 (319171): histone H2A type 1-P [K11251]
  H2ac4 (319172): histone H2A type 1-B [K11251]
  H2ac10 (319173): histone H2A type 1-F [K11251]
  H2ac20 (319176): histone H2A type 2-C [K11251]
  H2ac13 (319191): histone H2A type 1-I [K11251]
  H2ac19 (319192): histone H2A type 2-A [K11251]
  Cecr2 (330409): chromatin remodeling regulator CECR2 isoform 2 [K25830]
  H2al1o (333452): uncharacterized protein LOC333452 [K11251]
  H2al3 (385317): uncharacterized protein LOC385317 [K11251]
  H2al1n (385328): uncharacterized protein LOC385328 [K11251]
  Macroh2a2 (404634): core histone macro-H2A.2 [K11251]
  Baz2b (407823): bromodomain adjacent to zinc finger domain protein 2B [K26167]
  Hdac1 (433759): histone deacetylase 1 [K06067; EC 3.5.1.98]
  H2az1 (51788): histone H2A.Z isoform 1 [K11251]
  Mcrs1 (51812): microspherule protein 1 isoform 1 [K11674]
  Cdk2ap2 (52004): cyclin-dependent kinase 2-associated protein 2 [K26455]
  H2al1k (547154): histone cluster 2 family member [K11251]
  H2al1e (547160): histone cluster 2 family member [K11251]
  H2al2c (547210): histone variant H2al2-like [K11251]
  Uchl5 (56207): ubiquitin carboxyl-terminal hydrolase isozyme L5 isoform 1 [K05610; EC 3.4.19.12]
  Actr8 (56249): actin-related protein 8 [K11673]
  Morf4l2 (56397): mortality factor 4-like protein 2 [K11342]
  Actl6a (56456): actin-like protein 6A [K11340]
  Ruvbl1 (56505): ruvB-like 1 [K04499; EC 5.6.2.4]
  Smarce1 (57376): SWI/SNF-related matrix-associated actin-dependent regulator of chromatin subfamily E member 1 [K11651]
  Pole3 (59001): DNA polymerase epsilon subunit 3 [K02326; EC 2.7.7.7]
  H2ac21 (621893): histone H2A type 2-B [K11251]
  H2ab2 (624153): histone H2A [K11251]
  H2ab3 (624957): H2A histone family, member B3 [K11251]
  Morf4l1b (627352): mortality factor 4 like 1B [K11339]
  Yeats4 (64050): YEATS domain-containing protein 4 [K11341]
  Dmap1 (66233): DNA methyltransferase 1-associated protein 1 [K11324]
  H2ac23 (665433): histone H2A type 1-O [K11251]
  Pbrm1 (66923): protein polybromo-1 isoform 1 [K11757]
  Smarcd3 (66993): SWI/SNF-related matrix-associated actin-dependent regulator of chromatin subfamily D member 3 [K11650]
  Actr6 (67019): actin-related protein 6 isoform 2 [K11662]
  Smarcc2 (68094): SWI/SNF complex subunit SMARCC2 isoform 1 [K11649]
  Ino80 (68142): chromatin-remodeling ATPase INO80 [K11665; EC 5.6.2.-]
  H2al2a (68231): histone H2A-Bbd type 1 [K11251]
  Tfpt (69714): TCF3 fusion partner homolog isoform 1 [K11670]
  Ino80b (70020): INO80 complex subunit B [K11666]
  Meaf6 (70088): chromatin modification-related protein MEAF6 isoform 2 [K11344]
  Znhit1 (70103): zinc finger HIT domain-containing protein 1 isoform 2 [K11663]
  Dpf3 (70127): zinc finger protein DPF3 isoform 1 [K22198]
  Phf6 (70998): PHD finger protein 6 isoform 1 [K23310]
  Ing3 (71777): inhibitor of growth protein 3 isoform 1 [K11319]
  Phf10 (72057): PHD finger protein 10 isoform 2 [K22197]
  Mrgbp (73247): MRG/MORF4L-binding protein isoform 1 [K11343]
  Ep400 (75560): E1A-binding protein p400 isoform 1 [K11320; EC 5.6.2.-]
  H2al1m (76383): histone variant H2al1 [K11251]
  Arid2 (77044): AT-rich interactive domain-containing protein 2 [K11765]
  Bcl7a (77045): B-cell CLL/lymphoma 7 protein family member A [K25605]
  H2az2 (77605): histone H2A.V isoform 1 [K11251]
  Brd8 (78656): bromodomain-containing protein 8 isoform 1 [K11321]
  Kat5 (81601): histone acetyltransferase KAT5 isoform 1 [K11304; EC 2.3.1.48]
  Actl6b (83766): actin-like protein 6B isoform 1 [K11652]
  Smarcd2 (83796): SWI/SNF-related matrix-associated actin-dependent regulator of chromatin subfamily D member 2 isoform 1 [K11650]
  Smarcd1 (83797): SWI/SNF-related matrix-associated actin-dependent regulator of chromatin subfamily D member 1 isoform 1 [K11650]
  Chrac1 (93696): chromatin accessibility complex protein 1 [K11656]
  Arid1a (93760): AT-rich interactive domain-containing protein 1A isoform 1 [K11653]
  Smarca1 (93761): probable global transcription activator SNF2L1 isoform 1 [K11727; EC 5.6.2.-]
  Smarca5 (93762): SWI/SNF-related matrix-associated actin-dependent regulator of chromatin subfamily A member 5 [K11654; EC 5.6.2.-]

The pathway described above: ATP-dependent chromatin remodeling - Mus musculus (house mouse)
KEGG pathway mmu03082
Class: Genetic Information Processing > Chromosome
